Cell cycle organisation > cytokinesis > cell-plate formation > SNARE cell-plate vesicle fusion complex
Malus domestica, MapMan bin assignment (PLAZA 5.0)

Identifier: 13.4.2.3
Parent bin: Cell cycle organisation > cytokinesis > cell-plate formation
Child terms with annotated genes: Cell cycle organisation > cytokinesis > cell-plate formation > SNARE cell-plate vesicle fusion complex > Qa-SNARE component KNOLLE (1); Cell cycle organisation > cytokinesis > cell-plate formation > SNARE cell-plate vesicle fusion complex > Qb-SNARE component NPSN11 (2); Cell cycle organisation > cytokinesis > cell-plate formation > SNARE cell-plate vesicle fusion complex > Qc-SNARE component SYP71 (5); Cell cycle organisation > cytokinesis > cell-plate formation > SNARE cell-plate vesicle fusion complex > R-SNARE component VAMP721/VAMP722 (8)

Cell cycle organisation > cytokinesis > cell-plate formation > SNARE cell-plate vesicle fusion complex > Qa-SNARE component KNOLLE (1):
MD12G1000200

Cell cycle organisation > cytokinesis > cell-plate formation > SNARE cell-plate vesicle fusion complex > Qb-SNARE component NPSN11 (2):
MD04G1053700, MD11G1036500

Cell cycle organisation > cytokinesis > cell-plate formation > SNARE cell-plate vesicle fusion complex > Qc-SNARE component SYP71 (5):
MD03G1115200, MD04G1100500, MD07G1133600, MD11G1132900, MD12G1120400

Cell cycle organisation > cytokinesis > cell-plate formation > SNARE cell-plate vesicle fusion complex > R-SNARE component VAMP721/VAMP722 (8):
MD05G1255000, MD10G1235100, MD16G1170600, MD05G1177800, MD13G1169400, MD00G1099600, MD04G1003900, MD10G1166000
